# Methane metabolism - Cryptobacterium curtum
KEGG pathway ccu00680
Organism: Cryptobacterium curtum (Prokaryotes > Bacteria > Actinomycetota > Cryptobacterium)
Derived from the reference map by orthology, which does not show that the pathway is active here.
Class: Metabolism > Energy metabolism

Reactions:
- Glycine => L-Serine. 5,10-Methylenetetrahydrofolate + Glycine + H2O <=> Tetrahydrofolate + L-Serine (R00945, EC 2.1.2.1). Catalysed by glycine hydroxymethyltransferase: Ccur_12140.
- 2-Phospho-D-glycerate <=> Phosphoenolpyruvate. 2-Phospho-D-glycerate <=> Phosphoenolpyruvate + H2O (R00658, EC 4.2.1.11). Catalysed by enolase 1/2/3: Ccur_10480.
- Acetate <=> Acetyl phosphate. ATP + Acetate <=> ADP + Acetyl phosphate (R00315, EC 2.7.2.1). Catalysed by acetate kinase: Ccur_06280.
- Acetyl phosphate <=> Acetyl-CoA. Acetyl-CoA + Orthophosphate <=> CoA + Acetyl phosphate (R00230, EC 2.3.1.8). Catalysed by phosphate acetyltransferase: Ccur_06290.
- Acetate <=> Acetyl-CoA. ATP + Acetate + CoA <=> AMP + Diphosphate + Acetyl-CoA (R00235, EC 6.2.1.1). Catalysed by acetyl-CoA synthetase: Ccur_07940.
- Glycerone phosphate <=> D-Fructose 1,6-bisphosphate. D-Fructose 1,6-bisphosphate <=> Glycerone phosphate + D-Glyceraldehyde 3-phosphate (R01068, EC 4.1.2.13). Catalysed by fructose-bisphosphate aldolase / 6-deoxy-5-ketofructose 1-phosphate synthase: Ccur_03540.
- D-Fructose 1,6-bisphosphate => D-Fructose 6-phosphate. D-Fructose 1,6-bisphosphate + H2O <=> D-Fructose 6-phosphate + Orthophosphate (R00762, EC 3.1.3.11). Catalysed by fructose-1,6-bisphosphatase II: Ccur_07950.
- 3-Phospho-D-glycerate => 3-Phosphonooxypyruvate. 3-Phospho-D-glycerate + NAD+ <=> 3-Phosphonooxypyruvate + NADH + H+ (R01513, EC 1.1.1.95). Catalysed by D-3-phosphoglycerate dehydrogenase / 2-oxoglutarate reductase: Ccur_03390.
- L-Serine => 5,10-Methylenetetrahydromethanopterin. L-Serine + 5,6,7,8-Tetrahydromethanopterin <=> 5,10-Methylenetetrahydromethanopterin + Glycine + H2O (R09099, EC 2.1.2.1). Catalysed by glycine hydroxymethyltransferase: Ccur_12140.
- 2-Phospho-D-glycerate <=> 3-Phospho-D-glycerate (R01518, EC 5.4.2.12). Catalysed by 2,3-bisphosphoglycerate-independent phosphoglycerate mutase: Ccur_07160.
- Formate => CO2. Formate + NAD+ <=> H+ + CO2 + NADH (R00519, EC 1.17.1.9). Catalysed by formate dehydrogenase major subunit: Ccur_11280; formate dehydrogenase iron-sulfur subunit: Ccur_11270; formate dehydrogenase subunit gamma: Ccur_11260.
- CO2 => Formate. CO2 + Hydrogen <=> Formate (R12754, EC 1.17.98.5). Catalysed by formate dehydrogenase (hydrogenase) / hydrogen-dependent carbon dioxide reductase: Ccur_00920.
- Acetyl-CoA => Pyruvate. 2 Reduced ferredoxin + Acetyl-CoA + CO2 + 2 H+ <=> 2 Oxidized ferredoxin + Pyruvate + CoA (R01196, EC 1.2.7.1). Catalysed by pyruvate ferredoxin oxidoreductase alpha subunit: Ccur_08370; pyruvate ferredoxin oxidoreductase beta subunit: Ccur_08360; pyruvate ferredoxin oxidoreductase gamma subunit: Ccur_08380.
